# Fructose and mannose metabolism - Pyrobaculum islandicum
KEGG pathway pis00051
Organism: Pyrobaculum islandicum (Prokaryotes > Archaea > Thermoproteota > Pyrobaculum)
Projected from a reference pathway through KEGG orthologs, so not all of it need apply to this organism.
Class: Metabolism > Carbohydrate metabolism

GDP-Man biosynthesis, Fru-6P => GDP-Man (module M01000, complete in this genome)
1) D-Fructose 6-phosphate <=> D-Mannose 6-phosphate. D-Mannose 6-phosphate <=> D-Fructose 6-phosphate (R00772, EC 5.3.1.8). Catalysed by glucose/mannose-6-phosphate isomerase: Pisl_1645.
2) D-Mannose 6-phosphate <=> D-Mannose 1-phosphate (R01818, EC 5.4.2.8). Catalysed by phosphomannomutase: Pisl_1061.
3) D-Mannose 1-phosphate => GDP-mannose. GTP + D-Mannose 1-phosphate <=> Diphosphate + GDP-mannose (R00885, EC 2.7.7.13). Catalysed by mannose-1-phosphate guanylyltransferase: Pisl_0928, Pisl_1119, Pisl_1489.

GDP-D-Rha biosynthesis, GDP-Man => GDP-D-Rha (module M01018, complete in this genome)
1) GDP-mannose => GDP-4-dehydro-6-deoxy-D-mannose. GDP-mannose <=> GDP-4-dehydro-6-deoxy-D-mannose + H2O (R00888, EC 4.2.1.47). Catalysed by GDPmannose 4,6-dehydratase: Pisl_1490.
2) GDP-4-dehydro-6-deoxy-D-mannose <=> GDP-6-deoxy-D-mannose. GDP-6-deoxy-D-mannose + NAD+ <=> GDP-4-dehydro-6-deoxy-D-mannose + NADH + H+ (R03397, EC 1.1.1.281). Catalysed by GDP-4-dehydro-6-deoxy-D-mannose reductase: Pisl_1490. Alternatively: GDP-6-deoxy-D-mannose + NADP+ <=> GDP-4-dehydro-6-deoxy-D-mannose + NADPH + H+ (R03399, EC 1.1.1.281). Catalysed by GDP-4-dehydro-6-deoxy-D-mannose reductase: Pisl_1490.

Further reactions
* D-Fructose 1,6-bisphosphate => D-Fructose 6-phosphate. D-Fructose 1,6-bisphosphate + H2O <=> D-Fructose 6-phosphate + Orthophosphate (R00762, EC 3.1.3.11). Catalysed by fructose 1,6-bisphosphate aldolase/phosphatase: Pisl_1181.
* D-Fructose 1,6-bisphosphate <=> D-Glyceraldehyde 3-phosphate. D-Fructose 1,6-bisphosphate <=> Glycerone phosphate + D-Glyceraldehyde 3-phosphate (R01068, EC 4.1.2.13). Catalysed by fructose 1,6-bisphosphate aldolase/phosphatase: Pisl_1181.
* D-Glyceraldehyde 3-phosphate <=> Glycerone phosphate (R01015, EC 5.3.1.1). Catalysed by triosephosphate isomerase (TIM): Pisl_1585.
* D-Fructose 1-phosphate <=> Glycerone phosphate + D-Glyceraldehyde (R02568, EC 4.1.2.13). Catalysed by fructose 1,6-bisphosphate aldolase/phosphatase: Pisl_1181.
* L-Fuculose 1-phosphate => (S)-Lactaldehyde + Glycerone phosphate. L-Fuculose 1-phosphate <=> Glycerone phosphate + (S)-Lactaldehyde (R02262, EC 4.1.2.17). Catalysed by L-fuculose-phosphate aldolase: Pisl_0939.

Compounds on the reference map, across all species
D-Fructose 6-phosphate; D-Fructose; GDP-mannose; Glycerone phosphate; D-Glyceraldehyde 3-phosphate; D-Mannose; (S)-Lactate; L-Sorbose; alpha-D-Glucose; D-Mannose 6-phosphate; GDP-L-fucose; D-Fructose 1,6-bisphosphate; Mannitol; (S)-Lactaldehyde; Mannan; L-Rhamnose; D-Glyceraldehyde; D-Mannose 1-phosphate; D-Mannitol 1-phosphate; beta-D-Fructose 2,6-bisphosphate; D-Sorbitol; L-Rhamnulose; GDP-D-mannuronate; L-Fucose; D-Fructose 1-phosphate; Sorbitol 6-phosphate; L-Fuculose 1-phosphate; L-Rhamnulose 1-phosphate; GDP-4-dehydro-6-deoxy-D-mannose; Fructan; D-Allose; L-Fuconate; L-Fuculose; (Alginate)n; L-Rhamnonate; L-Rhamnofuranose; 1,4-beta-D-Mannan; Sorbose 1-phosphate; D-Allose 6-phosphate; GDP-6-deoxy-D-talose; L-Fucose 1-phosphate; L-Rhamnono-1,4-lactone; GDP-6-deoxy-D-mannose; beta-D-Fructose 2-phosphate; 2-Dehydro-3-deoxy-L-fuconate; 2-Dehydro-3-deoxy-L-rhamnonate; (beta-D-Mannuronate)n; Oligouronide with 4-deoxy-alpha-L-erythro-hex-4-enopyranuronosyl group; ADP-mannose; 2-(alpha-D-Mannosyl)-3-phosphoglycerate; 2-O-(alpha-D-Mannosyl)-D-glycerate; L-Fucono-1,5-lactone; D-Allulose 6-phosphate; 2,4-Diketo-3-deoxy-L-fuconate; beta-L-Fucopyranose

Modules complete in this genome
* GDP-Man biosynthesis, Fru-6P => GDP-Man (M01000)
* GDP-D-Rha biosynthesis, GDP-Man => GDP-D-Rha (M01018)

Related pathways
* Glycolysis / Gluconeogenesis; Galactose metabolism; Amino sugar and nucleotide sugar metabolism; Pyruvate metabolism
